# Taurine and hypotaurine metabolism - Petromyzon marinus (sea lamprey)
KEGG pathway pmrn00430
Organism: Petromyzon marinus (sea lamprey) (Eukaryotes > Animals > other Vertebrates > Jawless fishes)
Derived from the reference map by orthology, which does not show that the pathway is active here.
Class: Metabolism > Metabolism of other amino acids

Reactions
* L-Cysteine => 3-Sulfino-L-alanine. L-Cysteine + Oxygen <=> 3-Sulfino-L-alanine (R00893, EC 1.13.11.20). Catalysed by cysteine dioxygenase: CDO1 (116941907).
* L-Cysteate => Taurine. L-Cysteate <=> Taurine + CO2 (R01682, EC 4.1.1.15, 4.1.1.29). Catalysed by glutamate decarboxylase: GAD1 (116948622); sulfinoalanine decarboxylase / aspartate 1-decarboxylase: GADL1 (116941078).
* Taurine => 5-L-Glutamyl-taurine. (5-L-Glutamyl)-peptide + Taurine <=> Peptide + 5-L-Glutamyl-taurine (R01687, EC 2.3.2.2). Catalysed by gamma-glutamyltranspeptidase / glutathione hydrolase: GGT7 (116946663); gamma-glutamyltranspeptidase / glutathione hydrolase / leukotriene-C4 hydrolase: 116939089, 116939090, GGT1 (116950187).
* 3-Sulfino-L-alanine => Hypotaurine. 3-Sulfino-L-alanine <=> Hypotaurine + CO2 (R02466, EC 4.1.1.15, 4.1.1.29). Catalysed by glutamate decarboxylase: GAD1; sulfinoalanine decarboxylase / aspartate 1-decarboxylase: GADL1.
* Hypotaurine => Taurine. Hypotaurine + NADPH + H+ + Oxygen <=> Taurine + NADP+ + H2O (R12959, EC 1.8.1.-). Catalysed by dimethylaniline monooxygenase (N-oxide forming) / hypotaurine monooxygenase: 116944901.
* Cysteamine => Hypotaurine. Cysteamine + Oxygen <=> Hypotaurine (R02467, EC 1.13.11.19). Catalysed by cysteamine dioxygenase: ADO (116944700).
